Nitrate reduction (assimilation) in Crenothrix polyspora

Class: Nitrogen metabolism. Proteins placed by automatic annotation (unreviewed entries).

Other members. Genes: nasD (CRENPOLYSF1_230007, A0A1R4H6T0), CRENPOLYSF2_2880003 (A0A1R4H909)
